MapMan bin: Cell division > DNA replication > organelle machinery > DNA recombination > recombination mediator (Whirly)
Species: Marchantia polymorpha
Database: MapMan bin assignment (MapMan store resource 538)
Identifier: 13.1.6.7.1
Parent bin: Cell division > DNA replication > organelle machinery > DNA recombination

Genes assigned to this bin (1):
- mapoly0007s0156
